Organism: Brachypodium distachyon
Source: MapMan bin assignment (PLAZA 5.0)

Genes assigned to this bin (3):
- LOC100826209 (chaperone protein dnaJ 16)
- LOC100831840 (chaperone protein dnaJ 15)
- LOC100840223 (chaperone protein dnaJ 16)

MapMan bin: External stimuli response > gravity > sensing and signalling > signalling protein factor (ARG1)
Identifier: 26.3.1.7
Parent bin: External stimuli response > gravity > sensing and signalling
